Purine nucleoside salvage in Nonomuraea jiangxiensis

Class: Purine metabolism. Proteins placed by automatic annotation (unreviewed entries).

Member: purine-nucleoside phosphorylase (EC 2.4.2.1). Genes: SAMN05421869_107357 (A0A1G8P7T5)
  a purine D-ribonucleoside + phosphate = a purine nucleobase + alpha-D-ribose 1-phosphate [RHEA:19805]
Member: purine-nucleoside phosphorylase (EC 2.4.2.1). Genes: SAMN05421869_103391 (A0A1G8FQ33)
  a purine 2'-deoxy-D-ribonucleoside + phosphate = a purine nucleobase + 2-deoxy-alpha-D-ribose 1-phosphate [RHEA:36431]
